Pyrimidine degradation in Sutcliffiella cohnii DSM 6307

Genome GCF_002250055.1 (Bacilli); 7 of 7 orthologous groups present.

- SsuD, Pyrimidine monooxygenase RutA (COG2141; EC 1.14.99.46): BC6307_RS00290 (WP_066416129.1, 352 aa), BC6307_RS05095 (WP_066412213.1, 333 aa), BC6307_RS05210 (WP_066412160.1, 350 aa), BC6307_RS05465 (WP_066411993.1, 353 aa), BC6307_RS06745 (WP_066415969.1, 336 aa), BC6307_RS11575 (WP_066410962.1, 332 aa), BC6307_RS20810 (WP_066420896.1, 466 aa), BC6307_RS22475 (WP_066416010.1, 343 aa)
- PncA, Ureidoacrylate amidohydrolase (COG1335; EC 3.5.1.110): BC6307_RS23090 (WP_066421680.1, 183 aa)
- RidA, Enamine deaminase RidA (COG0251; EC 3.5.99.10): BC6307_RS23265 (WP_066419727.1, 124 aa)
- NfnB, Malonic semialdehyde reductase (COG0778; EC 1.1.1.298): BC6307_RS08225 (WP_066411384.1, 184 aa), BC6307_RS08365 (WP_066411922.1, 206 aa), BC6307_RS11965 (WP_066411070.1, 259 aa), BC6307_RS22430 (WP_066416040.1, 249 aa)
- YdfG, 3-hydroxy acid dehydrogenase (COG4221; 1.1.1.298;EC 1.1.1.381): BC6307_RS10445 (WP_066414201.1, 279 aa)
- RutF, NADH-flavin reductase (COG1853; EC 1.5.1.42): BC6307_RS05130 (WP_066412246.1, 151 aa), BC6307_RS08375 (WP_066411920.1, 197 aa), BC6307_RS11220 (WP_066419377.1, 202 aa), BC6307_RS15690 (WP_066418646.1, 183 aa)
- UraA, Xanthine/uracil permease (COG2233): BC6307_RS02200 (WP_066415002.1, 444 aa), BC6307_RS03915 (WP_066421536.1, 431 aa), BC6307_RS07005 (WP_066411297.1, 434 aa), BC6307_RS12970 (WP_066420616.1, 441 aa)
